One subsystem of EMBL GEMs Chryseobacterium palustre DSM 21579, a genome-scale metabolic model of Chryseobacterium palustre DSM 21579: 89 reactions and 38 genes.
The model file names no subsystems; reactions are grouped by the subsystem or pathway that their identifiers have in BiGG, VMH, KEGG or MetaCyc, so a group may be only a fragment of its pathway.

reaction | equation | compartment | EC | gene rule | PMID
Adenylate kinase | AMP + ATP <-> 2 ADP | cytosol | 2.7.4.3 | WP_027377477.1 | -
Adentylate kinase (GTP) | AMP + GTP <-> ADP + GDP | cytosol | 2.7.4.4 | WP_027377359.1 or WP_027377477.1 | -
Ap4A synthetase | 2 ATP + H+ -> P1,P4-Bis(5'-adenosyl) tetraphosphate + Diphosphate | cytosol | 2.7.7 | WP_027376329.1 | -
Ap4A hydrolase | P1,P4-Bis(5'-adenosyl) tetraphosphate + H2O -> 2 ADP + 2 H+ | cytosol | 3.6.1.41 | - | -
ATP amine hydrolysis (spontaneous) | ATP + H+ + H2O -> ITP + Ammonium | cytosol | 3.5.4.18 | none (spontaneous) | -
Adentylate kinase (ITP) | AMP + ITP <-> ADP + IDP | cytosol | - | WP_027377477.1 | -
Nucleoside-triphosphatase (ITP) | H2O + ITP -> H+ + IDP + Phosphate | cytosol | 3.6.1.5 | WP_027377302.1 | -
Nucleoside triphosphate pyrophosphorylase (itp) | H2O + ITP -> H+ + IMP + Diphosphate | cytosol | 3.6.1.8 | WP_027376389.1 or WP_027376502.1 | -
5'-nucleotidase (IMP) | H2O + IMP -> Inosine + Phosphate | cytosol | 3.1.3.5 | WP_027376828.1 or WP_027377670.1 | -
Purine-nucleoside phosphorylase (Inosine) | Inosine + Phosphate <-> Hypoxanthine + Alpha-D-Ribose 1-phosphate | cytosol | 2.4.2.15 | WP_027376035.1 or WP_027376714.1 or WP_027376995.1 | -
Hypoxanthine phosphoribosyltransferase (Hypoxanthine) | Hypoxanthine + 5-Phospho-alpha-D-ribose 1-diphosphate -> IMP + Diphosphate | cytosol | 2.4.2.8 | WP_027377476.1 | -
Purine-nucleoside phosphorylase (Deoxyinosine) | Deoxyinosine + Phosphate <-> 2-Deoxy-D-ribose 1-phosphate + Hypoxanthine | cytosol | 2.4.2.4 | WP_027376035.1 or WP_027376714.1 or WP_027376995.1 | -
Deoxyuridine phosphorylase | Deoxyuridine + Phosphate <-> 2-Deoxy-D-ribose 1-phosphate + Uracil | cytosol | 2.4.2.4 | WP_027376035.1 or WP_027376714.1 or WP_027376995.1 | -
Purine-nucleoside phosphorylase (Deoxyadenosine) | Deoxyadenosine + Phosphate <-> 2-Deoxy-D-ribose 1-phosphate + Adenine | cytosol | 2.4.2.1 | WP_027376035.1 or WP_027376714.1 or WP_027376995.1 | -
Purine-nucleoside phosphorylase (Deoxyguanosine) | Deoxyguanosine + Phosphate <-> 2-Deoxy-D-ribose 1-phosphate + Guanine | cytosol | 2.4.2.4 | WP_027376035.1 or WP_027376714.1 or WP_027376995.1 | -
Guanine deaminase | Guanine + H+ + H2O -> Ammonium + Xanthine | cytosol | 3.5.4.3 | WP_027377946.1 | -
Purine-nucleoside phosphorylase (Xanthosine) | Phosphate + Xanthosine <-> Alpha-D-Ribose 1-phosphate + Xanthine | cytosol | 2.4.2.1 | WP_027376035.1 or WP_027376714.1 or WP_027376995.1 | -
Purine-nucleoside phosphorylase (Adenosine) | Adenosine + Phosphate <-> Adenine + Alpha-D-Ribose 1-phosphate | cytosol | 2.4.2.1 | WP_027376035.1 or WP_027376714.1 or WP_027376995.1 | -
Adenine phosphoribosyltransferase | Adenine + 5-Phospho-alpha-D-ribose 1-diphosphate -> AMP + Diphosphate | cytosol | 2.4.2.8 | WP_027376983.1 or WP_027377476.1 | -
Purine-nucleoside phosphorylase (Guanosine) | Guanosine + Phosphate <-> Guanine + Alpha-D-Ribose 1-phosphate | cytosol | 2.4.2.15 | WP_027376035.1 or WP_027376714.1 or WP_027376995.1 | -
Guanine phosphoribosyltransferase | Guanine + 5-Phospho-alpha-D-ribose 1-diphosphate -> GMP + Diphosphate | cytosol | 2.4.2.8 | WP_027377476.1 | -
Guanylate kinase (GMP:ATP) | ATP + GMP <-> ADP + GDP | cytosol | 2.7.4.8 | WP_027377359.1 | -
5'-nucleotidase (GMP) | GMP + H2O -> Guanosine + Phosphate | cytosol | 3.1.3.5 | WP_027376828.1 or WP_027377669.1 or WP_027377670.1 | -
Xanthine phosphoribosyltransferase | 5-Phospho-alpha-D-ribose 1-diphosphate + Xanthine -> Diphosphate + Xanthosine 5'-phosphate | cytosol | 2.4.2.8 | WP_027377476.1 | -
5'-nucleotidase (XMP) | H2O + Xanthosine 5'-phosphate -> Phosphate + Xanthosine | cytosol | 3.1.3.5 | WP_027376828.1 or WP_027377669.1 or WP_027377670.1 | -
Uracil phosphoribosyltransferase | 5-Phospho-alpha-D-ribose 1-diphosphate + Uracil -> Diphosphate + UMP | cytosol | 2.4.2.9 | WP_027377179.1 | -
5'-nucleotidase (UMP) | H2O + UMP -> Phosphate + Uridine | cytosol | 3.1.3.5 | WP_027375997.1 or WP_027376828.1 or WP_027377669.1 or WP_027377670.1 | -
Uridine kinase  ATPUridine | ATP + Uridine -> ADP + H+ + UMP | cytosol | 2.7.1.48 | WP_027378025.1 | -
UMP kinase | ATP + UMP <-> ADP + UDP | cytosol | 2.7.4.4 | WP_027377239.1 or WP_027377663.1 | -
Uridine kinase (GTP:Uridine) | GTP + Uridine -> GDP + H+ + UMP | cytosol | 2.7.1.48 | WP_027378025.1 | -
Cytosine deaminase | Cytosine + H+ + H2O -> Ammonium + Uracil | cytosol | 3.5.4.1 | WP_027375836.1 | -
Cytidylate kinase (CMP) | ATP + CMP <-> ADP + CDP | cytosol | 2.7.4.25 | WP_027377237.1 or WP_027377663.1 | -
Nucleoside-diphosphate kinase (ATP:CDP) | ATP + CDP <-> ADP + CTP | cytosol | 2.7.4.6 | WP_027377301.1 | -
Nucleoside-triphosphatase (CTP) | CTP + H2O -> CDP + H+ + Phosphate | cytosol | 3.6.1.5 | WP_027377302.1 | -
Pyruvate kinase(4) | CDP + H+ + Phosphoenolpyruvate -> CTP + Pyruvate | cytosol | 2.7.1.40 | WP_027376133.1 | -
Nucleoside triphosphate pyrophosphorylase (ctp) | CTP + H2O -> CMP + H+ + Diphosphate | cytosol | 3.6.1.8 | WP_027376502.1 | -
Ribonucleoside triphosphate reductase  CTP | CTP + Reduced thioredoxin -> DCTP + H2O + Oxidized thioredoxin | cytosol | 1.17.4.2 | WP_027377171.1 | -
Nucleoside-diphosphate kinase (ATP:dCDP) | ATP + DCDP <-> ADP + DCTP | cytosol | 2.7.4.6 | WP_027377301.1 | -
Nucleoside triphosphate pyrophosphorylase (dctp) | DCTP + H2O -> DCMP + H+ + Diphosphate | cytosol | 3.6.1.65 | WP_027376502.1 | -
Cytidylate kinase (dCMP) | ATP + DCMP <-> ADP + DCDP | cytosol | 2.7.4.25 | WP_027377237.1 | -
5'-nucleotidase (dCMP) | DCMP + H2O -> Deoxycytidine + Phosphate | cytosol | 3.1.3.89 | WP_027376828.1 or WP_027377669.1 | -
Deoxycytidine deaminase | Deoxycytidine + H+ + H2O -> Deoxyuridine + Ammonium | cytosol | 3.5.4.5 | WP_027375777.1 | -
Deoxyuridine kinase (ATP:Deoxyuridine) | ATP + Deoxyuridine -> ADP + DUMP + H+ | cytosol | 2.7.1.21 | WP_027376836.1 | -
5'-nucleotidase (dUMP) | DUMP + H2O -> Deoxyuridine + Phosphate | cytosol | 3.1.3.89 | WP_027375997.1 or WP_027376828.1 or WP_027377669.1 | -
Thymidylate synthase | DUMP + 5,10-Methylenetetrahydrofolate -> 7,8-Dihydrofolate + DTMP | cytosol | 2.1.1.45 | WP_027377138.1 | -
DTMP kinase | ATP + DTMP <-> ADP + DTDP | cytosol | 2.7.4.9 | - | -
Nucleoside-diphosphate kinase (ATP:dTDP) | ATP + DTDP <-> ADP + DTTP | cytosol | 2.7.4.6 | WP_027377301.1 | -
Nucleoside triphosphate pyrophosphorylase (dttp) | DTTP + H2O -> DTMP + H+ + Diphosphate | cytosol | 3.6.1.19 | WP_027376502.1 | -
5'-nucleotidase (dTMP) | DTMP + H2O -> Phosphate + Thymidine | cytosol | 3.1.3.89 | WP_027375997.1 or WP_027376828.1 or WP_027377669.1 | -
Thymidine kinase (ATP:thymidine) | ATP + Thymidine -> ADP + DTMP + H+ | cytosol | 2.7.1.21 | WP_027376836.1 | -
Uridylate kinase (dUMP) | ATP + DUMP <-> ADP + DUDP | cytosol | 2.7.4.9 | WP_027377239.1 | -
Nucleoside-diphosphate kinase (ATP:dUDP) | ATP + DUDP <-> ADP + DUTP | cytosol | 2.7.4.6 | WP_027377301.1 | -
DUTP diphosphatase | DUTP + H2O -> DUMP + H+ + Diphosphate | cytosol | 3.6.1.23 | WP_027376043.1 or WP_027376502.1 | -
Ribonucleoside-diphosphate reductase (CDP) | CDP + Reduced thioredoxin -> DCDP + H2O + Oxidized thioredoxin | cytosol | 1.17.4.1 | WP_027376406.1 or WP_027377455.1 or WP_027377720.1 | -
GTP amine hydrolysis (spontaneous) | GTP + H+ + H2O -> Ammonium + XTP | cytosol | - | none (spontaneous) | -
Nucleoside triphosphate pyrophosphorylase (xtp) | H2O + XTP -> H+ + Diphosphate + Xanthosine 5'-phosphate | cytosol | 3.6.1.66 | WP_027376389.1 | -
Nucleoside-diphosphate kinase (ATP:GDP) | ATP + GDP <-> ADP + GTP | cytosol | 2.7.4.6 | WP_027377301.1 | -
Nucleoside-diphosphate kinase (ATP:UDP) | ATP + UDP <-> ADP + UTP | cytosol | 2.7.4.6 | WP_027377301.1 | -
Nucleoside triphosphate pyrophosphorylase (utp) | H2O + UTP -> H+ + Diphosphate + UMP | cytosol | 3.6.1.8 | WP_027376502.1 | -
Ribonucleoside triphosphate reductase  UTP | Reduced thioredoxin + UTP -> DUTP + H2O + Oxidized thioredoxin | cytosol | 1.17.4.2 | WP_027377171.1 | -
Nicotinate-nucleotide adenylyltransferase | ATP + H+ + Nicotinate D-ribonucleotide <-> Deamino-NAD+ + Diphosphate | cytosol | 2.7.7.18 | WP_027376537.1 | -
5'-nucleotidase (CMP) | CMP + H2O -> Cytidine + Phosphate | cytosol | 3.1.3.91 | WP_027376828.1 or WP_027377669.1 or WP_027377670.1 | -
Cytidine deaminase | Cytidine + H+ + H2O -> Ammonium + Uridine | cytosol | 3.5.4.5 | WP_027375777.1 | -
ATP:cytidine 5'-phosphotransferase | ATP + Cytidine -> ADP + CMP + H+ | cytosol | 2.7.1.48 | WP_027378025.1 | -
Cytidine kinase (GTP) | Cytidine + GTP -> CMP + GDP + H+ | cytosol | 2.7.1.48 | WP_027378025.1 | -
5'-nucleotidase (AMP) | AMP + H2O -> Adenosine + Phosphate | cytosol | 3.1.3.5 | WP_027376828.1 or WP_027377669.1 or WP_027377670.1 | -
Adenosine kinase | Adenosine + ATP -> ADP + AMP + H+ | cytosol | 2.7.1.74 | WP_027376358.1 or WP_027377477.1 or WP_027377686.1 | -
Nucleoside-triphosphatase (GTP) | GTP + H2O -> GDP + H+ + Phosphate | cytosol | 3.6.5.6 | WP_027377302.1 | -
Nucleoside triphosphate pyrophosphorylase (gtp) | GTP + H2O -> GMP + H+ + Diphosphate | cytosol | 3.6.1.8 | WP_027376502.1 or WP_027377555.1 | -
Nucleoside triphosphate pyrophosphorylase (atp) | ATP + H2O -> AMP + H+ + Diphosphate | cytosol | 3.6.1.8 | WP_027376502.1 | -
Pyruvate kinase(2) | H+ + Phosphoenolpyruvate + UDP -> Pyruvate + UTP | cytosol | 2.7.1.40 | WP_027376133.1 | -
Pyruvate kinase(3) | GDP + H+ + Phosphoenolpyruvate -> GTP + Pyruvate | cytosol | 2.7.1.40 | WP_027376133.1 | -
Ribonucleoside-diphosphate reductase (ADP) | ADP + Reduced thioredoxin -> DADP + H2O + Oxidized thioredoxin | cytosol | 1.17.4.1 | WP_027376406.1 or WP_027377455.1 or WP_027377720.1 | -
Deoxyadenylate kinase | ATP + DAMP <-> ADP + DADP | cytosol | 2.7.4.3 | WP_027376778.1 or WP_027377477.1 | -
Nucleoside-diphosphate kinase (ATP:dADP) | ATP + DADP <-> ADP + DATP | cytosol | 2.7.4.6 | WP_027377301.1 | -
DATP amine hydrolysis (spontaneous) | DATP + H+ + H2O -> DITP + Ammonium | cytosol | - | none (spontaneous) | -
Nucleoside triphosphate pyrophosphorylase (ditp) | DITP + H2O -> DIMP + H+ + Diphosphate | cytosol | 3.6.1.66 | WP_027376389.1 or WP_027376502.1 | -
5'-nucleotidase (dIMP) | DIMP + H2O -> Deoxyinosine + Phosphate | cytosol | - | - | -
Nucleoside triphosphate pyrophosphorylase (datp) | DATP + H2O -> DAMP + H+ + Diphosphate | cytosol | 3.6.1.19 | WP_027376502.1 | -
5'-nucleotidase (dAMP) | DAMP + H2O -> Deoxyadenosine + Phosphate | cytosol | 3.1.3.89 | WP_027376828.1 or WP_027377669.1 | -
Ribonucleoside-diphosphate reductase (GDP) | GDP + Reduced thioredoxin -> DGDP + H2O + Oxidized thioredoxin | cytosol | 1.17.4.1 | WP_027376406.1 or WP_027377455.1 or WP_027377720.1 | -
Deoxyguanylate kinase (dGMP:ATP) | ATP + DGMP <-> ADP + DGDP | cytosol | 2.7.4.8 | WP_027377359.1 | -
Nucleoside-diphosphate kinase (ATP:dGDP) | ATP + DGDP <-> ADP + DGTP | cytosol | 2.7.4.6 | WP_027377301.1 | -
Nucleoside triphosphate pyrophosphorylase (dgtp) | DGTP + H2O -> DGMP + H+ + Diphosphate | cytosol | 3.6.1.19 | WP_027376502.1 or WP_027377555.1 | -
5'-nucleotidase (dGMP) | DGMP + H2O -> Deoxyguanosine + Phosphate | cytosol | 3.1.3.89 | WP_027376828.1 or WP_027377669.1 | -
Nucleoside triphosphate tripolyhydrolase | DGTP + H2O -> Deoxyguanosine + Inorganic triphosphate | cytosol | 3.1.5.1 | WP_027377999.1 | -
Ribonucleoside-diphosphate reductase (UDP) | Reduced thioredoxin + UDP -> DUDP + H2O + Oxidized thioredoxin | cytosol | 1.17.4.1 | WP_027376406.1 or WP_027377455.1 or WP_027377720.1 | -
Ribonucleoside triphosphate reductase  ATP | ATP + Reduced thioredoxin -> DATP + H2O + Oxidized thioredoxin | cytosol | 1.17.4.2 | WP_027377171.1 | -
Ribonucleoside triphosphate reductase  GTP | GTP + Reduced thioredoxin -> DGTP + H2O + Oxidized thioredoxin | cytosol | 1.17.4.2 | WP_027377171.1 | -

Genes: WP_027377477.1, WP_027377359.1, WP_027376358.1, WP_027377686.1, WP_027376983.1, WP_027377476.1, WP_027376329.1, WP_027375836.1, WP_027375777.1, WP_027378025.1, WP_027377237.1, WP_027377663.1, WP_027376778.1, WP_027376836.1, WP_027376035.1, WP_027376714.1, WP_027376995.1, WP_027376043.1, WP_027376502.1, WP_027377946.1, WP_027377301.1, WP_027376537.1, WP_027375997.1, WP_027376828.1, WP_027377669.1, WP_027377670.1, WP_027377302.1, WP_027377555.1, WP_027376389.1, WP_027377999.1, WP_027376133.1, WP_027376406.1, WP_027377455.1, WP_027377720.1, WP_027377171.1, WP_027377138.1, WP_027377239.1, WP_027377179.1

Subsystem: Nucleotide Salvage Pathway